L-valine biosynthesis in Bifidobacterium ruminantium

Class: Amino-acid biosynthesis. Proteins placed by automatic annotation (unreviewed entries).

Sub-pathway: L-valine from pyruvate
Step 1 of 4: acetolactate synthase (EC 2.2.1.6). Genes: BRUM_0612 (A0A087CW22), BRUM_0613 (A0A087CW23)
  2 pyruvate + H(+) = (2S)-2-acetolactate + CO2 [RHEA:25249]
Step 2 of 4: ketol-acid reductoisomerase (NADP(+)) (EC 1.1.1.86); ketol-acid reductoisomerase [NAD(P)(+)] (EC 1.1.1.383). Genes: ilvC (BRUM_0459, A0A087CVM9), ilvC (BRUM_0460, A0A087CVN0)
  (2R)-2,3-dihydroxy-3-methylbutanoate + NADP(+) = (2S)-2-acetolactate + NADPH + H(+) [RHEA:22068]
  (2R,3R)-2,3-dihydroxy-3-methylpentanoate + NADP(+) = (S)-2-ethyl-2-hydroxy-3-oxobutanoate + NADPH + H(+) [RHEA:13493]
Step 3 of 4: dihydroxy-acid dehydratase (EC 4.2.1.9). Genes: ilvD (BRUM_1237, A0A087D1Q4)
  (2R)-2,3-dihydroxy-3-methylbutanoate = 3-methyl-2-oxobutanoate + H2O [RHEA:24809]
  (2R,3R)-2,3-dihydroxy-3-methylpentanoate = (S)-3-methyl-2-oxopentanoate + H2O [RHEA:27694]
Step 4 of 4: branched-chain-amino-acid transaminase (EC 2.6.1.42). Genes: BRUM_0956 (A0A087D2J0)
  L-leucine + 2-oxoglutarate = 4-methyl-2-oxopentanoate + L-glutamate [RHEA:18321]
  L-isoleucine + 2-oxoglutarate = (S)-3-methyl-2-oxopentanoate + L-glutamate [RHEA:24801]
  L-valine + 2-oxoglutarate = 3-methyl-2-oxobutanoate + L-glutamate [RHEA:24813]
